Organism: Spirodela polyrhiza
Source: MapMan bin assignment (PLAZA 5.0)

Genes assigned to this bin (6):
Spipo3G0060600, Spipo7G0003500, Spipo7G0036200, Spipo0G0005100, Spipo1G0059500, Spipo3G0043400

MapMan bin: Multi-process regulation > Rop-GTPase regulatory system > ROP-activating protein (RopGAP)
Identifier: 27.4.2
Parent bin: Multi-process regulation > Rop-GTPase regulatory system
